MapMan bin: Protein translocation > peroxisome > importomer translocation system > receptor polyubiquitination system > component Pex2
Species: Gossypium hirsutum
Database: MapMan bin assignment (PLAZA 5.0)
Identifier: 23.4.1.4.1
Parent bin: Protein translocation > peroxisome > importomer translocation system > receptor polyubiquitination system

Genes assigned to this bin (4):
Gohir.A06G188700 Gohir.A10G083732 Gohir.D06G197300 Gohir.D10G068700
